Flagellar assembly - Novosphingobium olei
KEGG pathway nol02040
Organism: Novosphingobium olei (Prokaryotes > Bacteria > Alphaproteobacteria > Novosphingobium)
Genes are placed on KEGG's reference pathway by orthology. The organism may not use every step.
Only part of this genome's gene assignments is listed here.
Class: Cellular Processes > Cell motility

Genes:
- flgB (NSDW_06280): flagellar basal-body rod protein FlgB [K02387]
- flgC (NSDW_06270): flagellar basal-body rod protein FlgC [K02388]
- flgF (NSDW_06240): flagellar basal-body rod protein FlgF [K02391]
- flgG (NSDW_06230): flagellar basal-body rod protein FlgG [K02392]
- NSDW_06220: flagellar basal body L-ring protein FlgH [K02393]
- flgK (NSDW_06190): flagellar hook-associated protein 1 [K02396]
- flgM (NSDW_06320): negative regulator of flagellin synthesis FlgM [K02398]
- NSDW_05980: flagellar type III secretion system protein FlhB [K02401]
- NSDW_06140: flagellin FliC [K02406]
- fliD (NSDW_05970): flagellar hook-associated protein 2 [K02407]
- fliE (NSDW_06120): flagellar hook-basal body complex protein FliE [K02408]
- fliF (NSDW_06110): flagellar M-ring protein FliF [K02409]
- fliG (NSDW_06100): flagellar motor switch protein FliG [K02410]
- NSDW_06080: FliI/YscN family ATPase [K02412; EC 7.4.2.8]
- fliN (NSDW_06030): flagellar motor switch protein FliN [K02417]
- fliP (NSDW_06010): flagellar biosynthesis protein FliP [K02419]
- fliR (NSDW_05990): flagellar biosynthesis protein FliR [K02421]
- motA (NSDW_06170): flagellar motor stator protein MotA [K02556]
- rpoD (NSDW_19320): RNA polymerase primary sigma factor [K03086]
- rpoN (NSDW_36020): RNA polymerase sigma-54 factor [K03092]
